AMP biosynthesis via de novo pathway in Ligilactobacillus agilis DSM 20509

Class: Purine metabolism. Proteins placed by automatic annotation (unreviewed entries).

Sub-pathway: AMP from IMP
Step 1 of 2: adenylosuccinate synthase (EC 6.3.4.4). Genes: purA (FC14_GL001561, A0A0R2ACJ0)
  IMP + L-aspartate + GTP = N(6)-(1,2-dicarboxyethyl)-AMP + GDP + phosphate + 2 H(+) [RHEA:15753]
Step 2 of 2: adenylosuccinate lyase (EC 4.3.2.2). Genes: FC14_GL000581 (A0A0R2AHP3)
  (2S)-2-[5-amino-1-(5-phospho-beta-D-ribosyl)imidazole-4-carboxamido]succinate = 5-amino-1-(5-phospho-beta-D-ribosyl)imidazole-4-carboxamide + fumarate [RHEA:23920]
  N(6)-(1,2-dicarboxyethyl)-AMP = fumarate + AMP [RHEA:16853]
